A KEGG organism pathway
Organism: Companilactobacillus futsaii (Prokaryotes > Bacteria > Bacilli > Companilactobacillus)
Projected from a reference pathway through KEGG orthologs, so not all of it need apply to this organism.

Reaction sequence 1:
1. Pyruvate + Thiamin diphosphate => 2-(alpha-Hydroxyethyl)thiamine diphosphate. Pyruvate + Thiamin diphosphate <=> 2-(alpha-Hydroxyethyl)thiamine diphosphate + CO2 (R00014, EC 1.2.4.1). Catalysed by pyruvate dehydrogenase E1 component subunit alpha: pdhA (FG051_07415); pyruvate dehydrogenase E1 component subunit beta: FG051_07410.
2. 2-(alpha-Hydroxyethyl)thiamine diphosphate + Enzyme N6-(lipoyl)lysine <=> [Dihydrolipoyllysine-residue acetyltransferase] S-acetyldihydrolipoyllysine + Thiamin diphosphate (R03270, EC 1.2.4.1). Catalysed by pyruvate dehydrogenase E1 component subunit alpha: pdhA; pyruvate dehydrogenase E1 component subunit beta: FG051_07410.
3. [Dihydrolipoyllysine-residue acetyltransferase] S-acetyldihydrolipoyllysine <=> Acetyl-CoA + Enzyme N6-(dihydrolipoyl)lysine. Acetyl-CoA + Enzyme N6-(dihydrolipoyl)lysine <=> CoA + [Dihydrolipoyllysine-residue acetyltransferase] S-acetyldihydrolipoyllysine (R02569, EC 2.3.1.12). Catalysed by pyruvate dehydrogenase E2 component (dihydrolipoyllysine-residue acetyltransferase): FG051_07405.
Alternative to steps 1-3: Pyruvate => Acetyl-CoA. Pyruvate + CoA + NAD+ <=> Acetyl-CoA + CO2 + NADH + H+ (R00209, EC 1.2.1.104). Catalysed by pyruvate dehydrogenase E1 component subunit alpha: pdhA; pyruvate dehydrogenase E1 component subunit beta: FG051_07410; dihydrolipoyl dehydrogenase: lpdA (FG051_07400); pyruvate dehydrogenase E2 component (dihydrolipoyllysine-residue acetyltransferase): FG051_07405.
4. Enzyme N6-(dihydrolipoyl)lysine <=> Enzyme N6-(lipoyl)lysine. Enzyme N6-(dihydrolipoyl)lysine + NAD+ <=> Enzyme N6-(lipoyl)lysine + NADH + H+ (R07618, EC 1.8.1.4). Catalysed by dihydrolipoyl dehydrogenase: lpdA.

Further reactions:
Fumarate <=> (S)-Malate. (S)-Malate <=> Fumarate + H2O (R01082, EC 4.2.1.2). Catalysed by fumarate hydratase, class II: FG051_09880.

Name of this pathway: Citrate cycle (TCA cycle) - Companilactobacillus futsaii
KEGG pathway lft00020
Class: Metabolism > Carbohydrate metabolism

The citrate cycle (TCA cycle, Krebs cycle) is an important aerobic pathway for the final steps of the oxidation of carbohydrates and fatty acids. The cycle starts with acetyl-CoA, the activated form of acetate, derived from glycolysis and pyruvate oxidation for carbohydrates and from beta oxidation of fatty acids. The two-carbon acetyl group in acetyl-CoA is transferred to the four-carbon compound of oxaloacetate to form the six-carbon compound of citrate. In a series of reactions two carbons in citrate are oxidized to CO2 and the reaction pathway supplies NADH for use in the oxidative phosphorylation and other metabolic processes. The pathway also supplies important precursor metabolites including 2-oxoglutarate. At the end of the cycle the remaining four-carbon part is transformed back to oxaloacetate. According to the genome sequence data, many organisms seem to lack genes for the full cycle, but contain genes for specific segments.

Modules complete in this genome:
Pyruvate oxidation, pyruvate => acetyl-CoA (M00307)
